# Bacterial secretion system - Chlamydia avium
KEGG pathway cav03070
Organism: Chlamydia avium (Prokaryotes > Bacteria > Chlamydiota > Chlamydia)
Derived from the reference map by orthology, which does not show that the pathway is active here.
Class: Environmental Information Processing > Membrane transport

Genes
* M832_08400: Bacterial type II and III secretion system family protein [K03219]
* M832_02700: Type III secretion regulator YopN/LcrE/InvE/MxiC [K04058]
* M832_07170: Type III secretion apparatus lipoprotein, YscJ/HrcJ family [K03222]
* epaP (M832_07200): Pathogenicity-related ORF2 [K03226]
* M832_07210: Putative type III export protein [K03227]
* M832_07220: Bacterial export s, 1 family protein [K03228]
* flhB (M832_02720): Flagellar biosynthetic protein FlhB [K03229]
* hrcV (M832_02710): Hypersensitivity response secretion protein HrcV [K03230]
* yscN (M832_08350): putative ATP synthase YscN [K03224; EC 7.4.2.8]
* M832_07190: Type III secretion apparatus protein, HrpE/YscL family [K03223]
* M832_07310: Bacterial type II and III secretion system family protein [K02453]
* M832_07290: Type II secretion system (T2SS), F family protein [K02455]
* epsE (M832_07300): Type II secretion system protein E [K02454; EC 7.4.2.8]
* secD (M832_00100): Protein-export membrane protein SecD [K12257]
* M832_01300: hypothetical protein [K03075]
* secY (M832_09130): Protein translocase subunit SecY [K03076]
* yajC (M832_06520): UPF0092 membrane protein [K03210]
* yidC (M832_02840): Membrane protein insertase YidC [K03217]
* secA (M832_07050): Protein translocase subunit SecA [K03070; EC 7.4.2.8]
* ftsY (M832_05580): Signal recognition particle receptor FtsY [K03110]
* ffh (M832_04310): Signal recognition particle protein [K03106; EC 3.6.5.4]
